N(7)-methylguanine-tRNA biosynthesis in Lautropia mirabilis ATCC 51599

Class: tRNA modification. Proteins placed by automatic annotation (unreviewed entries).

Member: tRNA (guanine(46)-N(7))-methyltransferase (EC 2.1.1.33). Genes: trmB (HMPREF0551_0082, E7RUB6)
  guanosine(46) in tRNA + S-adenosyl-L-methionine = N(7)-methylguanosine(46) in tRNA + S-adenosyl-L-homocysteine [RHEA:42708]
